A KEGG organism pathway
Organism: Paragemmobacter aquarius (Prokaryotes > Bacteria > Alphaproteobacteria > Paragemmobacter)
Projected from a reference pathway through KEGG orthologs, so not all of it need apply to this organism.

[Reactions]
1-Hydroxymethylnaphthalene => 1-Naphthaldehyde. 1-Hydroxymethylnaphthalene + NAD+ <=> 1-Naphthaldehyde + NADH + H+ (R06917, EC 1.1.1.1). Catalysed by S-(hydroxymethyl)glutathione dehydrogenase / alcohol dehydrogenase: HYN69_01075.
(2-Naphthyl)methanol => 2-Naphthaldehyde. (2-Naphthyl)methanol + NAD+ <=> 2-Naphthaldehyde + NADH + H+ (R06927, EC 1.1.1.1). Catalysed by S-(hydroxymethyl)glutathione dehydrogenase / alcohol dehydrogenase: HYN69_01075.

Name of this pathway: Naphthalene degradation - Paragemmobacter aquarius
KEGG pathway geh00626
Class: Metabolism > Xenobiotics biodegradation and metabolism
